Organism: Manihot esculenta
Source: MapMan bin assignment (MapMan store resource 540)

Prolyl hydroxylase (11):
- LOC110619712 (probable prolyl 4-hydroxylase 9)
- LOC110616270 (probable prolyl 4-hydroxylase 3)
- LOC110602545 (probable prolyl 4-hydroxylase 6)
- LOC110602139 (probable prolyl 4-hydroxylase 4)
- manes.17g023800
- LOC110616919 (probable prolyl 4-hydroxylase 12)
- LOC110613517 (prolyl 4-hydroxylase 1)
- LOC110628326 (probable prolyl 4-hydroxylase 9)
- LOC110614655 (probable prolyl 4-hydroxylase 10)
- manes.02g110300
- LOC110607006 (probable prolyl 4-hydroxylase 3)

MapMan bin: Protein modification > hydroxylation
Identifier: 18.9
Parent bin: Protein modification
Child terms with annotated genes: Protein modification > hydroxylation > prolyl hydroxylase (11)
